Pathway: Riboflavin metabolism - Pajaroellobacter abortibovis
KEGG pathway pabo00740
Organism: Pajaroellobacter abortibovis (Prokaryotes > Bacteria > Myxococcota > Pajaroellobacter)
Projected from a reference pathway through KEGG orthologs, so not all of it need apply to this organism.
Class: Metabolism > Metabolism of cofactors and vitamins

[Riboflavin biosynthesis, plants and bacteria, GTP => riboflavin/FMN/FAD (module M00125, partly present)]
(1) GTP => 2,5-Diamino-6-(5-phospho-D-ribosylamino)pyrimidin-4(3H)-one. GTP + 4 H2O <=> Formate + 2,5-Diamino-6-(5-phospho-D-ribosylamino)pyrimidin-4(3H)-one + 2 Orthophosphate (R00425, EC 3.5.4.25). Catalysed by GTP cyclohydrolase II: BCY86_08160; 3,4-dihydroxy 2-butanone 4-phosphate synthase / GTP cyclohydrolase II: BCY86_01670.
(2) 2,5-Diamino-6-(5-phospho-D-ribosylamino)pyrimidin-4(3H)-one => 5-Amino-6-(5'-phosphoribosylamino)uracil. 2,5-Diamino-6-(5-phospho-D-ribosylamino)pyrimidin-4(3H)-one + H2O <=> 5-Amino-6-(5'-phosphoribosylamino)uracil + Ammonia (R03459, EC 3.5.4.26). Catalysed by diaminohydroxyphosphoribosylaminopyrimidine deaminase / 5-amino-6-(5-phosphoribosylamino)uracil reductase: BCY86_05915.
(3) 5-Amino-6-(5'-phosphoribosylamino)uracil => 5-Amino-6-(5'-phospho-D-ribitylamino)uracil. 5-Amino-6-(5'-phospho-D-ribitylamino)uracil + NADP+ <=> 5-Amino-6-(5'-phosphoribosylamino)uracil + NADPH + H+ (R03458, EC 1.1.1.193). Catalysed by diaminohydroxyphosphoribosylaminopyrimidine deaminase / 5-amino-6-(5-phosphoribosylamino)uracil reductase: BCY86_05915.
(4) 5-Amino-6-(5'-phospho-D-ribitylamino)uracil => 5-Amino-6-(1-D-ribitylamino)uracil. Reaction R07280. No gene is listed for this step.
(5) New starting compound: D-Ribulose 5-phosphate => L-3,4-Dihydroxybutan-2-one 4-phosphate. D-Ribulose 5-phosphate <=> L-3,4-Dihydroxybutan-2-one 4-phosphate + Formate (R07281, EC 4.1.99.12). Catalysed by 3,4-dihydroxy 2-butanone 4-phosphate synthase / GTP cyclohydrolase II: BCY86_01670.
(6) 5-Amino-6-(1-D-ribitylamino)uracil + L-3,4-Dihydroxybutan-2-one 4-phosphate => 6,7-Dimethyl-8-(D-ribityl)lumazine. 5-Amino-6-(1-D-ribitylamino)uracil + L-3,4-Dihydroxybutan-2-one 4-phosphate <=> 6,7-Dimethyl-8-(D-ribityl)lumazine + 2 H2O + Orthophosphate (R04457, EC 2.5.1.78). Catalysed by 6,7-dimethyl-8-ribityllumazine synthase: BCY86_01665.
(7) 6,7-Dimethyl-8-(D-ribityl)lumazine => Riboflavin. 2 6,7-Dimethyl-8-(D-ribityl)lumazine <=> Riboflavin + 5-Amino-6-(1-D-ribitylamino)uracil (R00066, EC 2.5.1.9). Catalysed by riboflavin synthase: BCY86_01675.
(8) Riboflavin => FMN. ATP + Riboflavin <=> ADP + FMN (R00549, EC 2.7.1.26). Catalysed by riboflavin kinase / FMN adenylyltransferase: BCY86_02660.
(9) FMN => FAD. ATP + FMN <=> Diphosphate + FAD (R00161, EC 2.7.7.2). Catalysed by riboflavin kinase / FMN adenylyltransferase: BCY86_02660.

[Further reactions]
- Dimethylallyl diphosphate => Dimethylallyl phosphate. Dimethylallyl diphosphate + H2O <=> Dimethylallyl phosphate + Orthophosphate (R12896, EC 3.6.1.-). Catalysed by ADP-ribose diphosphatase: BCY86_06260.
- Prenol => Dimethylallyl phosphate. Prenol + ATP <=> Dimethylallyl phosphate + ADP (R12897, EC 2.7.1.-). Catalysed by hydroxyethylthiazole kinase: BCY86_03160.
